Organism: Olea europaea
Source: MapMan bin assignment (PLAZA 5.0)

Genes assigned to this bin (2):
- Oeu052278.1
- Oeu063807.1

MapMan bin: Cell cycle organisation > DNA replication > initiation > GINS DNA replication fork maintenance complex > component PSF1
Identifier: 13.2.2.5.1
Parent bin: Cell cycle organisation > DNA replication > initiation > GINS DNA replication fork maintenance complex
